Organism: Dimargaris cristalligena. Proteins placed by automatic annotation (unreviewed entries).

Sub-pathway: CDP-diacylglycerol from sn-glycerol 3-phosphate
Step 3 of 3: phosphatidate cytidylyltransferase (EC 2.7.7.41). Genes: BJ085DRAFT_34462 (A0A4P9ZTM5)
  a 1,2-diacyl-sn-glycero-3-phosphate + CTP + H(+) = a CDP-1,2-diacyl-sn-glycerol + diphosphate [RHEA:16229]

Not placed at a step:
Other members. Genes: BJ085DRAFT_14412 (A0A4P9ZY24)

Pathway: CDP-diacylglycerol biosynthesis (phospholipid metabolism) in Dimargaris cristalligena.
